# Carotenoid biosynthesis - Kytococcus sedentarius
KEGG pathway kse00906
Organism: Kytococcus sedentarius (Prokaryotes > Bacteria > Actinomycetota > Kytococcus)
Derived from the reference map by orthology, which does not show that the pathway is active here.
Only part of this genome's gene assignments is listed here.
Class: Metabolism > Metabolism of terpenoids and polyketides

## Reactions
- Geranylgeranyl diphosphate => Prephytoene diphosphate. 2 Geranylgeranyl diphosphate <=> Diphosphate + Prephytoene diphosphate (R02065, EC 2.5.1.32). Catalysed by 15-cis-phytoene synthase: Ksed_13840.
- Prephytoene diphosphate => 15-cis-Phytoene. Prephytoene diphosphate <=> Diphosphate + 15-cis-Phytoene (R04218, EC 2.5.1.32). Catalysed by 15-cis-phytoene synthase: Ksed_13840.
- Prephytoene diphosphate => 15-cis-Phytoene. Prephytoene diphosphate <=> all-trans-Phytoene + Diphosphate (R07270, EC 2.5.1.32). Catalysed by 15-cis-phytoene synthase: Ksed_13840.
